ecModel_batch_improved (Yeast-Species-GEMs, ec_Tetrapisispora_phaffii_GEM): Glycerophospholipid metabolism (part 7 of 9)
Organism: Tetrapisispora phaffii
1123 reactions and 44 genes.

787. MLCL (2-18:1, 3-16:0, 4-16:1):PC (1-18:0, 2-18:1) acyltransferase, mitochondrial membrane (r_2674), EC 2.3.1.23
   monolysocardiolipin (2-18:1, 3-16:0, 4-16:1) + phosphatidylcholine (1-18:0, 2-18:1) → 1-acylglycerophosphocholine (18:0) + cardiolipin (1-18:1, 2-18:1, 3-16:0, 4-16:1)  (mitochondrial membrane)
   Genes: G8BSY4_TETPH

788. MLCL (2-18:1, 3-16:0, 4-16:1):PC (1-18:0, 2-16:1) acyltransferase, mitochondrial membrane (reversible) (r_2670_REV), EC 2.3.1.23
   cardiolipin (1-16:1, 2-18:1, 3-16:0, 4-16:1) + 1-acylglycerophosphocholine (18:0) → monolysocardiolipin (2-18:1, 3-16:0, 4-16:1) + phosphatidylcholine (1-18:0, 2-16:1)  (mitochondrial membrane)
   Genes: G8BSY4_TETPH

789. MLCL (2-18:1, 3-16:0, 4-16:1):PC (1-16:0, 2-16:1) acyltransferase, mitochondrial membrane (r_2668), EC 2.3.1.23
   monolysocardiolipin (2-18:1, 3-16:0, 4-16:1) + phosphatidylcholine (1-16:0, 2-16:1) → cardiolipin (1-16:1, 2-18:1, 3-16:0, 4-16:1) + 1-acylglycerophosphocholine (16:0)  (mitochondrial membrane)
   Genes: G8BSY4_TETPH

790. CL (1-16:1, 2-18:1, 3-16:0, 4-16:1) phospholipase (3-position), mitochondrial membrane (r_2617), EC 3.5.1.-
   H2O + cardiolipin (1-16:1, 2-18:1, 3-16:0, 4-16:1) → H+ + palmitate + monolysocardiolipin (1-16:1, 2-18:1, 4-16:1)  (mitochondrial membrane)
   Genes: G8C1S1_TETPH

791. MLCL (1-16:1, 2-18:1, 4-16:1):PC (1-16:0, 2-16:1) acyltransferase, mitochondrial membrane (r_2796), EC 2.3.1.23
   monolysocardiolipin (1-16:1, 2-18:1, 4-16:1) + phosphatidylcholine (1-16:0, 2-16:1) → cardiolipin (1-16:1, 2-18:1, 3-16:1, 4-16:1) + 1-acylglycerophosphocholine (16:0)  (mitochondrial membrane)
   Genes: G8BSY4_TETPH

792. MLCL (2-18:1, 3-16:1, 4-16:1):PC (1-16:0, 2-16:1) acyltransferase, mitochondrial membrane (reversible) (r_2676_REV), EC 2.3.1.23
   cardiolipin (1-16:1, 2-18:1, 3-16:1, 4-16:1) + 1-acylglycerophosphocholine (16:0) → monolysocardiolipin (2-18:1, 3-16:1, 4-16:1) + phosphatidylcholine (1-16:0, 2-16:1)  (mitochondrial membrane)
   Genes: G8BSY4_TETPH

793. MLCL (2-18:1, 3-16:1, 4-16:1):PC (1-16:0, 2-16:1) acyltransferase, mitochondrial membrane (r_2676), EC 2.3.1.23
   monolysocardiolipin (2-18:1, 3-16:1, 4-16:1) + phosphatidylcholine (1-16:0, 2-16:1) → cardiolipin (1-16:1, 2-18:1, 3-16:1, 4-16:1) + 1-acylglycerophosphocholine (16:0)  (mitochondrial membrane)
   Genes: G8BSY4_TETPH

794. MLCL (2-18:1, 3-16:1, 4-16:1):PC (1-16:1, 2-16:1) acyltransferase, mitochondrial membrane (reversible) (r_2677_REV), EC 2.3.1.23
   cardiolipin (1-16:1, 2-18:1, 3-16:1, 4-16:1) + 1-acylglycerophosphocholine (16:1) → monolysocardiolipin (2-18:1, 3-16:1, 4-16:1) + phosphatidylcholine (1-16:1, 2-16:1)  (mitochondrial membrane)
   Genes: G8BSY4_TETPH

795. MLCL (2-18:1, 3-16:1, 4-16:1):PC (1-16:1, 2-16:1) acyltransferase, mitochondrial membrane (r_2677), EC 2.3.1.23
   monolysocardiolipin (2-18:1, 3-16:1, 4-16:1) + phosphatidylcholine (1-16:1, 2-16:1) → cardiolipin (1-16:1, 2-18:1, 3-16:1, 4-16:1) + 1-acylglycerophosphocholine (16:1)  (mitochondrial membrane)
   Genes: G8BSY4_TETPH

796. MLCL (2-18:1, 3-16:1, 4-16:1):PC (1-18:0, 2-16:1) acyltransferase, mitochondrial membrane (reversible) (r_2678_REV), EC 2.3.1.23
   cardiolipin (1-16:1, 2-18:1, 3-16:1, 4-16:1) + 1-acylglycerophosphocholine (18:0) → monolysocardiolipin (2-18:1, 3-16:1, 4-16:1) + phosphatidylcholine (1-18:0, 2-16:1)  (mitochondrial membrane)
   Genes: G8BSY4_TETPH

797. MLCL (2-18:1, 3-16:1, 4-16:1):PC (1-18:0, 2-16:1) acyltransferase, mitochondrial membrane (r_2678), EC 2.3.1.23
   monolysocardiolipin (2-18:1, 3-16:1, 4-16:1) + phosphatidylcholine (1-18:0, 2-16:1) → cardiolipin (1-16:1, 2-18:1, 3-16:1, 4-16:1) + 1-acylglycerophosphocholine (18:0)  (mitochondrial membrane)
   Genes: G8BSY4_TETPH

798. MLCL (2-18:1, 3-16:1, 4-16:1):PC (1-18:1, 2-16:1) acyltransferase, mitochondrial membrane (reversible) (r_2679_REV), EC 2.3.1.23
   cardiolipin (1-16:1, 2-18:1, 3-16:1, 4-16:1) + 1-acylglycerophosphocholine (18:1) → monolysocardiolipin (2-18:1, 3-16:1, 4-16:1) + phosphatidylcholine (1-18:1, 2-16:1)  (mitochondrial membrane)
   Genes: G8BSY4_TETPH

799. MLCL (2-18:1, 3-16:1, 4-16:1):PC (1-18:1, 2-16:1) acyltransferase, mitochondrial membrane (r_2679), EC 2.3.1.23
   monolysocardiolipin (2-18:1, 3-16:1, 4-16:1) + phosphatidylcholine (1-18:1, 2-16:1) → cardiolipin (1-16:1, 2-18:1, 3-16:1, 4-16:1) + 1-acylglycerophosphocholine (18:1)  (mitochondrial membrane)
   Genes: G8BSY4_TETPH

800. MLCL (1-16:1, 2-18:1, 4-16:1):PC (1-16:0, 2-16:1) acyltransferase, mitochondrial membrane (reversible) (r_2796_REV), EC 2.3.1.23
   cardiolipin (1-16:1, 2-18:1, 3-16:1, 4-16:1) + 1-acylglycerophosphocholine (16:0) → monolysocardiolipin (1-16:1, 2-18:1, 4-16:1) + phosphatidylcholine (1-16:0, 2-16:1)  (mitochondrial membrane)
   Genes: G8BSY4_TETPH

801. MLCL (1-16:1, 2-18:1, 4-16:1):PC (1-16:1, 2-16:1) acyltransferase, mitochondrial membrane (r_2797), EC 2.3.1.23
   monolysocardiolipin (1-16:1, 2-18:1, 4-16:1) + phosphatidylcholine (1-16:1, 2-16:1) → cardiolipin (1-16:1, 2-18:1, 3-16:1, 4-16:1) + 1-acylglycerophosphocholine (16:1)  (mitochondrial membrane)
   Genes: G8BSY4_TETPH

802. MLCL (1-16:1, 2-18:1, 4-16:1):PC (1-16:1, 2-16:1) acyltransferase, mitochondrial membrane (reversible) (r_2797_REV), EC 2.3.1.23
   cardiolipin (1-16:1, 2-18:1, 3-16:1, 4-16:1) + 1-acylglycerophosphocholine (16:1) → monolysocardiolipin (1-16:1, 2-18:1, 4-16:1) + phosphatidylcholine (1-16:1, 2-16:1)  (mitochondrial membrane)
   Genes: G8BSY4_TETPH

803. MLCL (1-16:1, 2-18:1, 4-16:1):PC (1-18:0, 2-16:1) acyltransferase, mitochondrial membrane (r_2798), EC 2.3.1.23
   monolysocardiolipin (1-16:1, 2-18:1, 4-16:1) + phosphatidylcholine (1-18:0, 2-16:1) → cardiolipin (1-16:1, 2-18:1, 3-16:1, 4-16:1) + 1-acylglycerophosphocholine (18:0)  (mitochondrial membrane)
   Genes: G8BSY4_TETPH

804. MLCL (1-16:1, 2-18:1, 4-16:1):PC (1-18:0, 2-16:1) acyltransferase, mitochondrial membrane (reversible) (r_2798_REV), EC 2.3.1.23
   cardiolipin (1-16:1, 2-18:1, 3-16:1, 4-16:1) + 1-acylglycerophosphocholine (18:0) → monolysocardiolipin (1-16:1, 2-18:1, 4-16:1) + phosphatidylcholine (1-18:0, 2-16:1)  (mitochondrial membrane)
   Genes: G8BSY4_TETPH

805. MLCL (1-16:1, 2-18:1, 4-16:1):PC (1-18:1, 2-16:1) acyltransferase, mitochondrial membrane (r_2799), EC 2.3.1.23
   monolysocardiolipin (1-16:1, 2-18:1, 4-16:1) + phosphatidylcholine (1-18:1, 2-16:1) → cardiolipin (1-16:1, 2-18:1, 3-16:1, 4-16:1) + 1-acylglycerophosphocholine (18:1)  (mitochondrial membrane)
   Genes: G8BSY4_TETPH

806. MLCL (1-16:1, 2-18:1, 4-16:1):PC (1-18:1, 2-16:1) acyltransferase, mitochondrial membrane (reversible) (r_2799_REV), EC 2.3.1.23
   cardiolipin (1-16:1, 2-18:1, 3-16:1, 4-16:1) + 1-acylglycerophosphocholine (18:1) → monolysocardiolipin (1-16:1, 2-18:1, 4-16:1) + phosphatidylcholine (1-18:1, 2-16:1)  (mitochondrial membrane)
   Genes: G8BSY4_TETPH

807. MLCL (1-16:1, 2-18:1, 4-16:1):PC (1-16:0, 2-18:1) acyltransferase, mitochondrial membrane (r_2800), EC 2.3.1.23
   monolysocardiolipin (1-16:1, 2-18:1, 4-16:1) + phosphatidylcholine (1-16:0, 2-18:1) → cardiolipin (1-16:1, 2-18:1, 3-18:1, 4-16:1) + 1-acylglycerophosphocholine (16:0)  (mitochondrial membrane)
   Genes: G8BSY4_TETPH

808. MLCL (2-18:1, 3-18:1, 4-16:1):PC (1-16:0, 2-16:1) acyltransferase, mitochondrial membrane (reversible) (r_2692_REV), EC 2.3.1.23
   cardiolipin (1-16:1, 2-18:1, 3-18:1, 4-16:1) + 1-acylglycerophosphocholine (16:0) → monolysocardiolipin (2-18:1, 3-18:1, 4-16:1) + phosphatidylcholine (1-16:0, 2-16:1)  (mitochondrial membrane)
   Genes: G8BSY4_TETPH

809. MLCL (2-18:1, 3-18:1, 4-16:1):PC (1-16:0, 2-16:1) acyltransferase, mitochondrial membrane (r_2692), EC 2.3.1.23
   monolysocardiolipin (2-18:1, 3-18:1, 4-16:1) + phosphatidylcholine (1-16:0, 2-16:1) → cardiolipin (1-16:1, 2-18:1, 3-18:1, 4-16:1) + 1-acylglycerophosphocholine (16:0)  (mitochondrial membrane)
   Genes: G8BSY4_TETPH

810. MLCL (2-18:1, 3-18:1, 4-16:1):PC (1-16:1, 2-16:1) acyltransferase, mitochondrial membrane (reversible) (r_2693_REV), EC 2.3.1.23
   cardiolipin (1-16:1, 2-18:1, 3-18:1, 4-16:1) + 1-acylglycerophosphocholine (16:1) → monolysocardiolipin (2-18:1, 3-18:1, 4-16:1) + phosphatidylcholine (1-16:1, 2-16:1)  (mitochondrial membrane)
   Genes: G8BSY4_TETPH

811. MLCL (2-18:1, 3-18:1, 4-16:1):PC (1-16:1, 2-16:1) acyltransferase, mitochondrial membrane (r_2693), EC 2.3.1.23
   monolysocardiolipin (2-18:1, 3-18:1, 4-16:1) + phosphatidylcholine (1-16:1, 2-16:1) → cardiolipin (1-16:1, 2-18:1, 3-18:1, 4-16:1) + 1-acylglycerophosphocholine (16:1)  (mitochondrial membrane)
   Genes: G8BSY4_TETPH

812. MLCL (2-18:1, 3-18:1, 4-16:1):PC (1-18:0, 2-16:1) acyltransferase, mitochondrial membrane (reversible) (r_2694_REV), EC 2.3.1.23
   cardiolipin (1-16:1, 2-18:1, 3-18:1, 4-16:1) + 1-acylglycerophosphocholine (18:0) → monolysocardiolipin (2-18:1, 3-18:1, 4-16:1) + phosphatidylcholine (1-18:0, 2-16:1)  (mitochondrial membrane)
   Genes: G8BSY4_TETPH

813. MLCL (2-18:1, 3-18:1, 4-16:1):PC (1-18:0, 2-16:1) acyltransferase, mitochondrial membrane (r_2694), EC 2.3.1.23
   monolysocardiolipin (2-18:1, 3-18:1, 4-16:1) + phosphatidylcholine (1-18:0, 2-16:1) → cardiolipin (1-16:1, 2-18:1, 3-18:1, 4-16:1) + 1-acylglycerophosphocholine (18:0)  (mitochondrial membrane)
   Genes: G8BSY4_TETPH

814. MLCL (2-18:1, 3-18:1, 4-16:1):PC (1-18:1, 2-16:1) acyltransferase, mitochondrial membrane (reversible) (r_2695_REV), EC 2.3.1.23
   cardiolipin (1-16:1, 2-18:1, 3-18:1, 4-16:1) + 1-acylglycerophosphocholine (18:1) → monolysocardiolipin (2-18:1, 3-18:1, 4-16:1) + phosphatidylcholine (1-18:1, 2-16:1)  (mitochondrial membrane)
   Genes: G8BSY4_TETPH

815. MLCL (2-18:1, 3-18:1, 4-16:1):PC (1-18:1, 2-16:1) acyltransferase, mitochondrial membrane (r_2695), EC 2.3.1.23
   monolysocardiolipin (2-18:1, 3-18:1, 4-16:1) + phosphatidylcholine (1-18:1, 2-16:1) → cardiolipin (1-16:1, 2-18:1, 3-18:1, 4-16:1) + 1-acylglycerophosphocholine (18:1)  (mitochondrial membrane)
   Genes: G8BSY4_TETPH

816. MLCL (1-16:1, 2-18:1, 4-16:1):PC (1-16:0, 2-18:1) acyltransferase, mitochondrial membrane (reversible) (r_2800_REV), EC 2.3.1.23
   cardiolipin (1-16:1, 2-18:1, 3-18:1, 4-16:1) + 1-acylglycerophosphocholine (16:0) → monolysocardiolipin (1-16:1, 2-18:1, 4-16:1) + phosphatidylcholine (1-16:0, 2-18:1)  (mitochondrial membrane)
   Genes: G8BSY4_TETPH

817. MLCL (1-16:1, 2-18:1, 4-16:1):PC (1-16:1, 2-18:1) acyltransferase, mitochondrial membrane (r_2801), EC 2.3.1.23
   monolysocardiolipin (1-16:1, 2-18:1, 4-16:1) + phosphatidylcholine (1-16:1, 2-18:1) → cardiolipin (1-16:1, 2-18:1, 3-18:1, 4-16:1) + 1-acylglycerophosphocholine (16:1)  (mitochondrial membrane)
   Genes: G8BSY4_TETPH

818. MLCL (1-16:1, 2-18:1, 4-16:1):PC (1-16:1, 2-18:1) acyltransferase, mitochondrial membrane (reversible) (r_2801_REV), EC 2.3.1.23
   cardiolipin (1-16:1, 2-18:1, 3-18:1, 4-16:1) + 1-acylglycerophosphocholine (16:1) → monolysocardiolipin (1-16:1, 2-18:1, 4-16:1) + phosphatidylcholine (1-16:1, 2-18:1)  (mitochondrial membrane)
   Genes: G8BSY4_TETPH

819. MLCL (1-16:1, 2-18:1, 4-16:1):PC (1-18:0, 2-18:1) acyltransferase, mitochondrial membrane (r_2802), EC 2.3.1.23
   monolysocardiolipin (1-16:1, 2-18:1, 4-16:1) + phosphatidylcholine (1-18:0, 2-18:1) → cardiolipin (1-16:1, 2-18:1, 3-18:1, 4-16:1) + 1-acylglycerophosphocholine (18:0)  (mitochondrial membrane)
   Genes: G8BSY4_TETPH

820. MLCL (1-16:1, 2-18:1, 4-16:1):PC (1-18:0, 2-18:1) acyltransferase, mitochondrial membrane (reversible) (r_2802_REV), EC 2.3.1.23
   cardiolipin (1-16:1, 2-18:1, 3-18:1, 4-16:1) + 1-acylglycerophosphocholine (18:0) → monolysocardiolipin (1-16:1, 2-18:1, 4-16:1) + phosphatidylcholine (1-18:0, 2-18:1)  (mitochondrial membrane)
   Genes: G8BSY4_TETPH

821. MLCL (1-16:1, 2-18:1, 4-16:1):PC (1-18:1, 2-18:1) acyltransferase, mitochondrial membrane (r_2803), EC 2.3.1.23
   monolysocardiolipin (1-16:1, 2-18:1, 4-16:1) + phosphatidylcholine (1-18:1, 2-18:1) → cardiolipin (1-16:1, 2-18:1, 3-18:1, 4-16:1) + 1-acylglycerophosphocholine (18:1)  (mitochondrial membrane)
   Genes: G8BSY4_TETPH

822. MLCL (1-16:1, 2-18:1, 4-16:1):PC (1-18:1, 2-18:1) acyltransferase, mitochondrial membrane (reversible) (r_2803_REV), EC 2.3.1.23
   cardiolipin (1-16:1, 2-18:1, 3-18:1, 4-16:1) + 1-acylglycerophosphocholine (18:1) → monolysocardiolipin (1-16:1, 2-18:1, 4-16:1) + phosphatidylcholine (1-18:1, 2-18:1)  (mitochondrial membrane)
   Genes: G8BSY4_TETPH

823. MLCL (2-18:1, 3-16:0, 4-16:1):PC (1-18:1, 2-18:1) acyltransferase, mitochondrial membrane (r_2675), EC 2.3.1.23
   monolysocardiolipin (2-18:1, 3-16:0, 4-16:1) + phosphatidylcholine (1-18:1, 2-18:1) → 1-acylglycerophosphocholine (18:1) + cardiolipin (1-18:1, 2-18:1, 3-16:0, 4-16:1)  (mitochondrial membrane)
   Genes: G8BSY4_TETPH

824. MLCL (2-16:1, 3-16:0, 4-16:1):PC (1-18:1, 2-18:1) acyltransferase, mitochondrial membrane (reversible) (r_2627_REV), EC 2.3.1.23
   cardiolipin (1-18:1, 2-16:1, 3-16:0, 4-16:1) + 1-acylglycerophosphocholine (18:1) → monolysocardiolipin (2-16:1, 3-16:0, 4-16:1) + phosphatidylcholine (1-18:1, 2-18:1)  (mitochondrial membrane)
   Genes: G8BSY4_TETPH

825. MLCL (2-18:1, 3-16:1, 4-16:1):PC (1-18:1, 2-18:1) acyltransferase, mitochondrial membrane (r_2683), EC 2.3.1.23
   monolysocardiolipin (2-18:1, 3-16:1, 4-16:1) + phosphatidylcholine (1-18:1, 2-18:1) → 1-acylglycerophosphocholine (18:1) + cardiolipin (1-18:1, 2-18:1, 3-16:1, 4-16:1)  (mitochondrial membrane)
   Genes: G8BSY4_TETPH

826. MLCL (2-16:1, 3-16:0, 4-18:1):PC (1-18:1, 2-18:1) acyltransferase, mitochondrial membrane (reversible) (r_2659_REV), EC 2.3.1.23
   cardiolipin (1-18:1, 2-16:1, 3-16:0, 4-18:1) + 1-acylglycerophosphocholine (18:1) → monolysocardiolipin (2-16:1, 3-16:0, 4-18:1) + phosphatidylcholine (1-18:1, 2-18:1)  (mitochondrial membrane)
   Genes: G8BSY4_TETPH

827. MLCL (2-18:1, 3-18:0, 4-16:1):PC (1-18:1, 2-18:1) acyltransferase, mitochondrial membrane (r_2691), EC 2.3.1.23
   monolysocardiolipin (2-18:1, 3-18:0, 4-16:1) + phosphatidylcholine (1-18:1, 2-18:1) → 1-acylglycerophosphocholine (18:1) + cardiolipin (1-18:1, 2-18:1, 3-18:0, 4-16:1)  (mitochondrial membrane)
   Genes: G8BSY4_TETPH

828. MLCL (2-18:1, 3-16:0, 4-16:1):PC (1-18:1, 2-16:1) acyltransferase, mitochondrial membrane (reversible) (r_2671_REV), EC 2.3.1.23
   cardiolipin (1-16:1, 2-18:1, 3-16:0, 4-16:1) + 1-acylglycerophosphocholine (18:1) → monolysocardiolipin (2-18:1, 3-16:0, 4-16:1) + phosphatidylcholine (1-18:1, 2-16:1)  (mitochondrial membrane)
   Genes: G8BSY4_TETPH

829. MLCL (2-18:1, 3-16:0, 4-16:1):PC (1-16:1, 2-16:1) acyltransferase, mitochondrial membrane (r_2669), EC 2.3.1.23
   monolysocardiolipin (2-18:1, 3-16:0, 4-16:1) + phosphatidylcholine (1-16:1, 2-16:1) → cardiolipin (1-16:1, 2-18:1, 3-16:0, 4-16:1) + 1-acylglycerophosphocholine (16:1)  (mitochondrial membrane)
   Genes: G8BSY4_TETPH

830. MLCL (2-18:1, 3-16:0, 4-16:1):PC (1-16:0, 2-16:1) acyltransferase, mitochondrial membrane (reversible) (r_2668_REV), EC 2.3.1.23
   cardiolipin (1-16:1, 2-18:1, 3-16:0, 4-16:1) + 1-acylglycerophosphocholine (16:0) → monolysocardiolipin (2-18:1, 3-16:0, 4-16:1) + phosphatidylcholine (1-16:0, 2-16:1)  (mitochondrial membrane)
   Genes: G8BSY4_TETPH

831. MLCL (2-18:1, 3-16:0, 4-16:1):PC (1-18:0, 2-16:1) acyltransferase, mitochondrial membrane (r_2670), EC 2.3.1.23
   monolysocardiolipin (2-18:1, 3-16:0, 4-16:1) + phosphatidylcholine (1-18:0, 2-16:1) → cardiolipin (1-16:1, 2-18:1, 3-16:0, 4-16:1) + 1-acylglycerophosphocholine (18:0)  (mitochondrial membrane)
   Genes: G8BSY4_TETPH

832. MLCL (2-18:1, 3-16:0, 4-16:1):PC (1-16:1, 2-16:1) acyltransferase, mitochondrial membrane (reversible) (r_2669_REV), EC 2.3.1.23
   cardiolipin (1-16:1, 2-18:1, 3-16:0, 4-16:1) + 1-acylglycerophosphocholine (16:1) → monolysocardiolipin (2-18:1, 3-16:0, 4-16:1) + phosphatidylcholine (1-16:1, 2-16:1)  (mitochondrial membrane)
   Genes: G8BSY4_TETPH

833. MLCL (2-18:1, 3-16:0, 4-16:1):PC (1-18:1, 2-16:1) acyltransferase, mitochondrial membrane (r_2671), EC 2.3.1.23
   monolysocardiolipin (2-18:1, 3-16:0, 4-16:1) + phosphatidylcholine (1-18:1, 2-16:1) → cardiolipin (1-16:1, 2-18:1, 3-16:0, 4-16:1) + 1-acylglycerophosphocholine (18:1)  (mitochondrial membrane)
   Genes: G8BSY4_TETPH

834. MLCL (2-18:1, 3-16:0, 4-16:1):PC (1-18:1, 2-18:1) acyltransferase, mitochondrial membrane (reversible) (r_2675_REV), EC 2.3.1.23
   1-acylglycerophosphocholine (18:1) + cardiolipin (1-18:1, 2-18:1, 3-16:0, 4-16:1) → monolysocardiolipin (2-18:1, 3-16:0, 4-16:1) + phosphatidylcholine (1-18:1, 2-18:1)  (mitochondrial membrane)
   Genes: G8BSY4_TETPH

835. MLCL (2-18:1, 3-16:0, 4-16:1):PC (1-16:0, 2-18:1) acyltransferase, mitochondrial membrane (r_2672), EC 2.3.1.23
   monolysocardiolipin (2-18:1, 3-16:0, 4-16:1) + phosphatidylcholine (1-16:0, 2-18:1) → 1-acylglycerophosphocholine (16:0) + cardiolipin (1-18:1, 2-18:1, 3-16:0, 4-16:1)  (mitochondrial membrane)
   Genes: G8BSY4_TETPH

836. MLCL (2-18:1, 3-16:0, 4-16:1):PC (1-16:0, 2-18:1) acyltransferase, mitochondrial membrane (reversible) (r_2672_REV), EC 2.3.1.23
   1-acylglycerophosphocholine (16:0) + cardiolipin (1-18:1, 2-18:1, 3-16:0, 4-16:1) → monolysocardiolipin (2-18:1, 3-16:0, 4-16:1) + phosphatidylcholine (1-16:0, 2-18:1)  (mitochondrial membrane)
   Genes: G8BSY4_TETPH

837. MLCL (2-18:1, 3-16:0, 4-16:1):PC (1-16:1, 2-18:1) acyltransferase, mitochondrial membrane (r_2673), EC 2.3.1.23
   monolysocardiolipin (2-18:1, 3-16:0, 4-16:1) + phosphatidylcholine (1-16:1, 2-18:1) → 1-acylglycerophosphocholine (16:1) + cardiolipin (1-18:1, 2-18:1, 3-16:0, 4-16:1)  (mitochondrial membrane)
   Genes: G8BSY4_TETPH

838. MLCL (2-18:1, 3-16:0, 4-16:1):PC (1-16:1, 2-18:1) acyltransferase, mitochondrial membrane (reversible) (r_2673_REV), EC 2.3.1.23
   1-acylglycerophosphocholine (16:1) + cardiolipin (1-18:1, 2-18:1, 3-16:0, 4-16:1) → monolysocardiolipin (2-18:1, 3-16:0, 4-16:1) + phosphatidylcholine (1-16:1, 2-18:1)  (mitochondrial membrane)
   Genes: G8BSY4_TETPH

839. MLCL (2-18:1, 3-16:1, 4-16:1):PC (1-16:1, 2-18:1) acyltransferase, mitochondrial membrane (r_2681), EC 2.3.1.23
   monolysocardiolipin (2-18:1, 3-16:1, 4-16:1) + phosphatidylcholine (1-16:1, 2-18:1) → 1-acylglycerophosphocholine (16:1) + cardiolipin (1-18:1, 2-18:1, 3-16:1, 4-16:1)  (mitochondrial membrane)
   Genes: G8BSY4_TETPH

840. MLCL (2-18:1, 3-16:1, 4-16:1):PC (1-16:1, 2-18:1) acyltransferase, mitochondrial membrane (reversible) (r_2681_REV), EC 2.3.1.23
   1-acylglycerophosphocholine (16:1) + cardiolipin (1-18:1, 2-18:1, 3-16:1, 4-16:1) → monolysocardiolipin (2-18:1, 3-16:1, 4-16:1) + phosphatidylcholine (1-16:1, 2-18:1)  (mitochondrial membrane)
   Genes: G8BSY4_TETPH

841. MLCL (2-18:1, 3-16:1, 4-16:1):PC (1-16:0, 2-18:1) acyltransferase, mitochondrial membrane (r_2680), EC 2.3.1.23
   monolysocardiolipin (2-18:1, 3-16:1, 4-16:1) + phosphatidylcholine (1-16:0, 2-18:1) → 1-acylglycerophosphocholine (16:0) + cardiolipin (1-18:1, 2-18:1, 3-16:1, 4-16:1)  (mitochondrial membrane)
   Genes: G8BSY4_TETPH

842. MLCL (2-18:1, 3-16:1, 4-16:1):PC (1-16:0, 2-18:1) acyltransferase, mitochondrial membrane (reversible) (r_2680_REV), EC 2.3.1.23
   1-acylglycerophosphocholine (16:0) + cardiolipin (1-18:1, 2-18:1, 3-16:1, 4-16:1) → monolysocardiolipin (2-18:1, 3-16:1, 4-16:1) + phosphatidylcholine (1-16:0, 2-18:1)  (mitochondrial membrane)
   Genes: G8BSY4_TETPH

843. MLCL (2-18:1, 3-16:1, 4-16:1):PC (1-18:0, 2-18:1) acyltransferase, mitochondrial membrane (r_2682), EC 2.3.1.23
   monolysocardiolipin (2-18:1, 3-16:1, 4-16:1) + phosphatidylcholine (1-18:0, 2-18:1) → 1-acylglycerophosphocholine (18:0) + cardiolipin (1-18:1, 2-18:1, 3-16:1, 4-16:1)  (mitochondrial membrane)
   Genes: G8BSY4_TETPH

844. MLCL (2-18:1, 3-16:0, 4-16:1):PC (1-18:0, 2-18:1) acyltransferase, mitochondrial membrane (reversible) (r_2674_REV), EC 2.3.1.23
   1-acylglycerophosphocholine (18:0) + cardiolipin (1-18:1, 2-18:1, 3-16:0, 4-16:1) → monolysocardiolipin (2-18:1, 3-16:0, 4-16:1) + phosphatidylcholine (1-18:0, 2-18:1)  (mitochondrial membrane)
   Genes: G8BSY4_TETPH

845. MLCL (2-18:1, 3-18:0, 4-16:1):PC (1-18:0, 2-18:1) acyltransferase, mitochondrial membrane (r_2690), EC 2.3.1.23
   monolysocardiolipin (2-18:1, 3-18:0, 4-16:1) + phosphatidylcholine (1-18:0, 2-18:1) → 1-acylglycerophosphocholine (18:0) + cardiolipin (1-18:1, 2-18:1, 3-18:0, 4-16:1)  (mitochondrial membrane)
   Genes: G8BSY4_TETPH

846. MLCL (2-18:1, 3-16:1, 4-16:1):PC (1-18:0, 2-18:1) acyltransferase, mitochondrial membrane (reversible) (r_2682_REV), EC 2.3.1.23
   1-acylglycerophosphocholine (18:0) + cardiolipin (1-18:1, 2-18:1, 3-16:1, 4-16:1) → monolysocardiolipin (2-18:1, 3-16:1, 4-16:1) + phosphatidylcholine (1-18:0, 2-18:1)  (mitochondrial membrane)
   Genes: G8BSY4_TETPH

847. MLCL (2-18:1, 3-18:1, 4-16:1):PC (1-18:0, 2-18:1) acyltransferase, mitochondrial membrane (r_2698), EC 2.3.1.23
   monolysocardiolipin (2-18:1, 3-18:1, 4-16:1) + phosphatidylcholine (1-18:0, 2-18:1) → 1-acylglycerophosphocholine (18:0) + cardiolipin (1-18:1, 2-18:1, 3-18:1, 4-16:1)  (mitochondrial membrane)
   Genes: G8BSY4_TETPH

848. MLCL (2-18:1, 3-18:0, 4-16:1):PC (1-18:0, 2-16:1) acyltransferase, mitochondrial membrane (reversible) (r_2686_REV), EC 2.3.1.23
   cardiolipin (1-16:1, 2-18:1, 3-18:0, 4-16:1) + 1-acylglycerophosphocholine (18:0) → monolysocardiolipin (2-18:1, 3-18:0, 4-16:1) + phosphatidylcholine (1-18:0, 2-16:1)  (mitochondrial membrane)
   Genes: G8BSY4_TETPH

849. MLCL (2-18:1, 3-18:0, 4-16:1):PC (1-16:0, 2-16:1) acyltransferase, mitochondrial membrane (r_2684), EC 2.3.1.23
   monolysocardiolipin (2-18:1, 3-18:0, 4-16:1) + phosphatidylcholine (1-16:0, 2-16:1) → cardiolipin (1-16:1, 2-18:1, 3-18:0, 4-16:1) + 1-acylglycerophosphocholine (16:0)  (mitochondrial membrane)
   Genes: G8BSY4_TETPH

850. CL (1-16:1, 2-18:1, 3-18:0, 4-16:1) phospholipase (3-position), mitochondrial membrane (r_2618), EC 3.5.1.-
   H2O + cardiolipin (1-16:1, 2-18:1, 3-18:0, 4-16:1) → H+ + stearate + monolysocardiolipin (1-16:1, 2-18:1, 4-16:1)  (mitochondrial membrane)
   Genes: G8C1S1_TETPH

851. MLCL (2-18:1, 3-18:0, 4-16:1):PC (1-16:0, 2-16:1) acyltransferase, mitochondrial membrane (reversible) (r_2684_REV), EC 2.3.1.23
   cardiolipin (1-16:1, 2-18:1, 3-18:0, 4-16:1) + 1-acylglycerophosphocholine (16:0) → monolysocardiolipin (2-18:1, 3-18:0, 4-16:1) + phosphatidylcholine (1-16:0, 2-16:1)  (mitochondrial membrane)
   Genes: G8BSY4_TETPH

852. MLCL (2-18:1, 3-18:0, 4-16:1):PC (1-16:1, 2-16:1) acyltransferase, mitochondrial membrane (r_2685), EC 2.3.1.23
   monolysocardiolipin (2-18:1, 3-18:0, 4-16:1) + phosphatidylcholine (1-16:1, 2-16:1) → cardiolipin (1-16:1, 2-18:1, 3-18:0, 4-16:1) + 1-acylglycerophosphocholine (16:1)  (mitochondrial membrane)
   Genes: G8BSY4_TETPH

853. MLCL (2-18:1, 3-18:0, 4-16:1):PC (1-16:1, 2-16:1) acyltransferase, mitochondrial membrane (reversible) (r_2685_REV), EC 2.3.1.23
   cardiolipin (1-16:1, 2-18:1, 3-18:0, 4-16:1) + 1-acylglycerophosphocholine (16:1) → monolysocardiolipin (2-18:1, 3-18:0, 4-16:1) + phosphatidylcholine (1-16:1, 2-16:1)  (mitochondrial membrane)
   Genes: G8BSY4_TETPH

854. MLCL (2-18:1, 3-18:0, 4-16:1):PC (1-18:0, 2-16:1) acyltransferase, mitochondrial membrane (r_2686), EC 2.3.1.23
   monolysocardiolipin (2-18:1, 3-18:0, 4-16:1) + phosphatidylcholine (1-18:0, 2-16:1) → cardiolipin (1-16:1, 2-18:1, 3-18:0, 4-16:1) + 1-acylglycerophosphocholine (18:0)  (mitochondrial membrane)
   Genes: G8BSY4_TETPH

855. MLCL (2-18:1, 3-18:0, 4-16:1):PC (1-18:1, 2-16:1) acyltransferase, mitochondrial membrane (reversible) (r_2687_REV), EC 2.3.1.23
   cardiolipin (1-16:1, 2-18:1, 3-18:0, 4-16:1) + 1-acylglycerophosphocholine (18:1) → monolysocardiolipin (2-18:1, 3-18:0, 4-16:1) + phosphatidylcholine (1-18:1, 2-16:1)  (mitochondrial membrane)
   Genes: G8BSY4_TETPH

856. MLCL (2-18:1, 3-18:0, 4-16:1):PC (1-18:1, 2-16:1) acyltransferase, mitochondrial membrane (r_2687), EC 2.3.1.23
   monolysocardiolipin (2-18:1, 3-18:0, 4-16:1) + phosphatidylcholine (1-18:1, 2-16:1) → cardiolipin (1-16:1, 2-18:1, 3-18:0, 4-16:1) + 1-acylglycerophosphocholine (18:1)  (mitochondrial membrane)
   Genes: G8BSY4_TETPH

857. MLCL (2-18:1, 3-16:1, 4-16:1):PC (1-18:1, 2-18:1) acyltransferase, mitochondrial membrane (reversible) (r_2683_REV), EC 2.3.1.23
   1-acylglycerophosphocholine (18:1) + cardiolipin (1-18:1, 2-18:1, 3-16:1, 4-16:1) → monolysocardiolipin (2-18:1, 3-16:1, 4-16:1) + phosphatidylcholine (1-18:1, 2-18:1)  (mitochondrial membrane)
   Genes: G8BSY4_TETPH

858. MLCL (2-18:1, 3-18:1, 4-16:1):PC (1-18:1, 2-18:1) acyltransferase, mitochondrial membrane (r_2699), EC 2.3.1.23
   monolysocardiolipin (2-18:1, 3-18:1, 4-16:1) + phosphatidylcholine (1-18:1, 2-18:1) → 1-acylglycerophosphocholine (18:1) + cardiolipin (1-18:1, 2-18:1, 3-18:1, 4-16:1)  (mitochondrial membrane)
   Genes: G8BSY4_TETPH

859. MLCL (2-18:1, 3-18:0, 4-16:1):PC (1-18:1, 2-18:1) acyltransferase, mitochondrial membrane (reversible) (r_2691_REV), EC 2.3.1.23
   1-acylglycerophosphocholine (18:1) + cardiolipin (1-18:1, 2-18:1, 3-18:0, 4-16:1) → monolysocardiolipin (2-18:1, 3-18:0, 4-16:1) + phosphatidylcholine (1-18:1, 2-18:1)  (mitochondrial membrane)
   Genes: G8BSY4_TETPH

860. MLCL (2-18:1, 3-18:0, 4-16:1):PC (1-16:0, 2-18:1) acyltransferase, mitochondrial membrane (r_2688), EC 2.3.1.23
   monolysocardiolipin (2-18:1, 3-18:0, 4-16:1) + phosphatidylcholine (1-16:0, 2-18:1) → 1-acylglycerophosphocholine (16:0) + cardiolipin (1-18:1, 2-18:1, 3-18:0, 4-16:1)  (mitochondrial membrane)
   Genes: G8BSY4_TETPH

861. MLCL (2-18:1, 3-18:0, 4-16:1):PC (1-16:0, 2-18:1) acyltransferase, mitochondrial membrane (reversible) (r_2688_REV), EC 2.3.1.23
   1-acylglycerophosphocholine (16:0) + cardiolipin (1-18:1, 2-18:1, 3-18:0, 4-16:1) → monolysocardiolipin (2-18:1, 3-18:0, 4-16:1) + phosphatidylcholine (1-16:0, 2-18:1)  (mitochondrial membrane)
   Genes: G8BSY4_TETPH

862. MLCL (2-18:1, 3-18:0, 4-16:1):PC (1-16:1, 2-18:1) acyltransferase, mitochondrial membrane (r_2689), EC 2.3.1.23
   monolysocardiolipin (2-18:1, 3-18:0, 4-16:1) + phosphatidylcholine (1-16:1, 2-18:1) → 1-acylglycerophosphocholine (16:1) + cardiolipin (1-18:1, 2-18:1, 3-18:0, 4-16:1)  (mitochondrial membrane)
   Genes: G8BSY4_TETPH

863. MLCL (2-18:1, 3-18:0, 4-16:1):PC (1-16:1, 2-18:1) acyltransferase, mitochondrial membrane (reversible) (r_2689_REV), EC 2.3.1.23
   1-acylglycerophosphocholine (16:1) + cardiolipin (1-18:1, 2-18:1, 3-18:0, 4-16:1) → monolysocardiolipin (2-18:1, 3-18:0, 4-16:1) + phosphatidylcholine (1-16:1, 2-18:1)  (mitochondrial membrane)
   Genes: G8BSY4_TETPH

864. MLCL (2-18:1, 3-18:1, 4-16:1):PC (1-16:1, 2-18:1) acyltransferase, mitochondrial membrane (r_2697), EC 2.3.1.23
   monolysocardiolipin (2-18:1, 3-18:1, 4-16:1) + phosphatidylcholine (1-16:1, 2-18:1) → 1-acylglycerophosphocholine (16:1) + cardiolipin (1-18:1, 2-18:1, 3-18:1, 4-16:1)  (mitochondrial membrane)
   Genes: G8BSY4_TETPH

865. MLCL (2-18:1, 3-18:1, 4-16:1):PC (1-16:1, 2-18:1) acyltransferase, mitochondrial membrane (reversible) (r_2697_REV), EC 2.3.1.23
   1-acylglycerophosphocholine (16:1) + cardiolipin (1-18:1, 2-18:1, 3-18:1, 4-16:1) → monolysocardiolipin (2-18:1, 3-18:1, 4-16:1) + phosphatidylcholine (1-16:1, 2-18:1)  (mitochondrial membrane)
   Genes: G8BSY4_TETPH

866. MLCL (2-18:1, 3-18:1, 4-16:1):PC (1-16:0, 2-18:1) acyltransferase, mitochondrial membrane (r_2696), EC 2.3.1.23
   monolysocardiolipin (2-18:1, 3-18:1, 4-16:1) + phosphatidylcholine (1-16:0, 2-18:1) → 1-acylglycerophosphocholine (16:0) + cardiolipin (1-18:1, 2-18:1, 3-18:1, 4-16:1)  (mitochondrial membrane)
   Genes: G8BSY4_TETPH

867. MLCL (2-18:1, 3-18:1, 4-16:1):PC (1-16:0, 2-18:1) acyltransferase, mitochondrial membrane (reversible) (r_2696_REV), EC 2.3.1.23
   1-acylglycerophosphocholine (16:0) + cardiolipin (1-18:1, 2-18:1, 3-18:1, 4-16:1) → monolysocardiolipin (2-18:1, 3-18:1, 4-16:1) + phosphatidylcholine (1-16:0, 2-18:1)  (mitochondrial membrane)
   Genes: G8BSY4_TETPH

868. MLCL (2-18:1, 3-16:0, 4-18:1):PC (1-16:0, 2-18:1) acyltransferase, mitochondrial membrane (r_2704), EC 2.3.1.23
   monolysocardiolipin (2-18:1, 3-16:0, 4-18:1) + phosphatidylcholine (1-16:0, 2-18:1) → 1-acylglycerophosphocholine (16:0) + cardiolipin (1-18:1, 2-18:1, 3-16:0, 4-18:1)  (mitochondrial membrane)
   Genes: G8BSY4_TETPH

869. MLCL (2-18:1, 3-16:0, 4-18:1):PC (1-16:0, 2-16:1) acyltransferase, mitochondrial membrane (reversible) (r_2700_REV), EC 2.3.1.23
   cardiolipin (1-16:1, 2-18:1, 3-16:0, 4-18:1) + 1-acylglycerophosphocholine (16:0) → monolysocardiolipin (2-18:1, 3-16:0, 4-18:1) + phosphatidylcholine (1-16:0, 2-16:1)  (mitochondrial membrane)
   Genes: G8BSY4_TETPH

870. MLCL (2-18:1, 3-16:0, 4-18:1):PC (1-16:0, 2-16:1) acyltransferase, mitochondrial membrane (r_2700), EC 2.3.1.23
   monolysocardiolipin (2-18:1, 3-16:0, 4-18:1) + phosphatidylcholine (1-16:0, 2-16:1) → cardiolipin (1-16:1, 2-18:1, 3-16:0, 4-18:1) + 1-acylglycerophosphocholine (16:0)  (mitochondrial membrane)
   Genes: G8BSY4_TETPH

871. CL (1-16:1, 2-18:1, 3-16:0, 4-18:1) phospholipase (3-position), mitochondrial membrane (r_2619), EC 3.5.1.-
   H2O + cardiolipin (1-16:1, 2-18:1, 3-16:0, 4-18:1) → H+ + palmitate + monolysocardiolipin (1-16:1, 2-18:1, 4-18:1)  (mitochondrial membrane)
   Genes: G8C1S1_TETPH

872. MLCL (1-16:1, 2-18:1, 4-18:1):PC (1-16:0, 2-16:1) acyltransferase, mitochondrial membrane (r_2804), EC 2.3.1.23
   monolysocardiolipin (1-16:1, 2-18:1, 4-18:1) + phosphatidylcholine (1-16:0, 2-16:1) → cardiolipin (1-16:1, 2-18:1, 3-16:1, 4-18:1) + 1-acylglycerophosphocholine (16:0)  (mitochondrial membrane)
   Genes: G8BSY4_TETPH

873. MLCL (2-18:1, 3-16:1, 4-18:1):PC (1-16:0, 2-16:1) acyltransferase, mitochondrial membrane (reversible) (r_2708_REV), EC 2.3.1.23
   cardiolipin (1-16:1, 2-18:1, 3-16:1, 4-18:1) + 1-acylglycerophosphocholine (16:0) → monolysocardiolipin (2-18:1, 3-16:1, 4-18:1) + phosphatidylcholine (1-16:0, 2-16:1)  (mitochondrial membrane)
   Genes: G8BSY4_TETPH

874. MLCL (2-18:1, 3-16:1, 4-18:1):PC (1-16:0, 2-16:1) acyltransferase, mitochondrial membrane (r_2708), EC 2.3.1.23
   monolysocardiolipin (2-18:1, 3-16:1, 4-18:1) + phosphatidylcholine (1-16:0, 2-16:1) → cardiolipin (1-16:1, 2-18:1, 3-16:1, 4-18:1) + 1-acylglycerophosphocholine (16:0)  (mitochondrial membrane)
   Genes: G8BSY4_TETPH

875. MLCL (2-18:1, 3-16:1, 4-18:1):PC (1-16:1, 2-16:1) acyltransferase, mitochondrial membrane (reversible) (r_2709_REV), EC 2.3.1.23
   cardiolipin (1-16:1, 2-18:1, 3-16:1, 4-18:1) + 1-acylglycerophosphocholine (16:1) → monolysocardiolipin (2-18:1, 3-16:1, 4-18:1) + phosphatidylcholine (1-16:1, 2-16:1)  (mitochondrial membrane)
   Genes: G8BSY4_TETPH

876. MLCL (2-18:1, 3-16:1, 4-18:1):PC (1-16:1, 2-16:1) acyltransferase, mitochondrial membrane (r_2709), EC 2.3.1.23
   monolysocardiolipin (2-18:1, 3-16:1, 4-18:1) + phosphatidylcholine (1-16:1, 2-16:1) → cardiolipin (1-16:1, 2-18:1, 3-16:1, 4-18:1) + 1-acylglycerophosphocholine (16:1)  (mitochondrial membrane)
   Genes: G8BSY4_TETPH

877. MLCL (2-18:1, 3-16:1, 4-18:1):PC (1-18:0, 2-16:1) acyltransferase, mitochondrial membrane (reversible) (r_2710_REV), EC 2.3.1.23
   cardiolipin (1-16:1, 2-18:1, 3-16:1, 4-18:1) + 1-acylglycerophosphocholine (18:0) → monolysocardiolipin (2-18:1, 3-16:1, 4-18:1) + phosphatidylcholine (1-18:0, 2-16:1)  (mitochondrial membrane)
   Genes: G8BSY4_TETPH

878. MLCL (2-18:1, 3-16:1, 4-18:1):PC (1-18:0, 2-16:1) acyltransferase, mitochondrial membrane (r_2710), EC 2.3.1.23
   monolysocardiolipin (2-18:1, 3-16:1, 4-18:1) + phosphatidylcholine (1-18:0, 2-16:1) → cardiolipin (1-16:1, 2-18:1, 3-16:1, 4-18:1) + 1-acylglycerophosphocholine (18:0)  (mitochondrial membrane)
   Genes: G8BSY4_TETPH

879. MLCL (2-18:1, 3-16:1, 4-18:1):PC (1-18:1, 2-16:1) acyltransferase, mitochondrial membrane (reversible) (r_2711_REV), EC 2.3.1.23
   cardiolipin (1-16:1, 2-18:1, 3-16:1, 4-18:1) + 1-acylglycerophosphocholine (18:1) → monolysocardiolipin (2-18:1, 3-16:1, 4-18:1) + phosphatidylcholine (1-18:1, 2-16:1)  (mitochondrial membrane)
   Genes: G8BSY4_TETPH

880. MLCL (2-18:1, 3-16:1, 4-18:1):PC (1-18:1, 2-16:1) acyltransferase, mitochondrial membrane (r_2711), EC 2.3.1.23
   monolysocardiolipin (2-18:1, 3-16:1, 4-18:1) + phosphatidylcholine (1-18:1, 2-16:1) → cardiolipin (1-16:1, 2-18:1, 3-16:1, 4-18:1) + 1-acylglycerophosphocholine (18:1)  (mitochondrial membrane)
   Genes: G8BSY4_TETPH

881. MLCL (1-16:1, 2-18:1, 4-18:1):PC (1-16:0, 2-16:1) acyltransferase, mitochondrial membrane (reversible) (r_2804_REV), EC 2.3.1.23
   cardiolipin (1-16:1, 2-18:1, 3-16:1, 4-18:1) + 1-acylglycerophosphocholine (16:0) → monolysocardiolipin (1-16:1, 2-18:1, 4-18:1) + phosphatidylcholine (1-16:0, 2-16:1)  (mitochondrial membrane)
   Genes: G8BSY4_TETPH

882. MLCL (1-16:1, 2-18:1, 4-18:1):PC (1-16:1, 2-16:1) acyltransferase, mitochondrial membrane (r_2805), EC 2.3.1.23
   monolysocardiolipin (1-16:1, 2-18:1, 4-18:1) + phosphatidylcholine (1-16:1, 2-16:1) → cardiolipin (1-16:1, 2-18:1, 3-16:1, 4-18:1) + 1-acylglycerophosphocholine (16:1)  (mitochondrial membrane)
   Genes: G8BSY4_TETPH

883. MLCL (1-16:1, 2-18:1, 4-18:1):PC (1-16:1, 2-16:1) acyltransferase, mitochondrial membrane (reversible) (r_2805_REV), EC 2.3.1.23
   cardiolipin (1-16:1, 2-18:1, 3-16:1, 4-18:1) + 1-acylglycerophosphocholine (16:1) → monolysocardiolipin (1-16:1, 2-18:1, 4-18:1) + phosphatidylcholine (1-16:1, 2-16:1)  (mitochondrial membrane)
   Genes: G8BSY4_TETPH

884. MLCL (1-16:1, 2-18:1, 4-18:1):PC (1-18:0, 2-16:1) acyltransferase, mitochondrial membrane (r_2806), EC 2.3.1.23
   monolysocardiolipin (1-16:1, 2-18:1, 4-18:1) + phosphatidylcholine (1-18:0, 2-16:1) → cardiolipin (1-16:1, 2-18:1, 3-16:1, 4-18:1) + 1-acylglycerophosphocholine (18:0)  (mitochondrial membrane)
   Genes: G8BSY4_TETPH

885. MLCL (1-16:1, 2-18:1, 4-18:1):PC (1-18:0, 2-16:1) acyltransferase, mitochondrial membrane (reversible) (r_2806_REV), EC 2.3.1.23
   cardiolipin (1-16:1, 2-18:1, 3-16:1, 4-18:1) + 1-acylglycerophosphocholine (18:0) → monolysocardiolipin (1-16:1, 2-18:1, 4-18:1) + phosphatidylcholine (1-18:0, 2-16:1)  (mitochondrial membrane)
   Genes: G8BSY4_TETPH

886. MLCL (1-16:1, 2-18:1, 4-18:1):PC (1-18:1, 2-16:1) acyltransferase, mitochondrial membrane (r_2807), EC 2.3.1.23
   monolysocardiolipin (1-16:1, 2-18:1, 4-18:1) + phosphatidylcholine (1-18:1, 2-16:1) → cardiolipin (1-16:1, 2-18:1, 3-16:1, 4-18:1) + 1-acylglycerophosphocholine (18:1)  (mitochondrial membrane)
   Genes: G8BSY4_TETPH

887. MLCL (1-16:1, 2-18:1, 4-18:1):PC (1-18:1, 2-16:1) acyltransferase, mitochondrial membrane (reversible) (r_2807_REV), EC 2.3.1.23
   cardiolipin (1-16:1, 2-18:1, 3-16:1, 4-18:1) + 1-acylglycerophosphocholine (18:1) → monolysocardiolipin (1-16:1, 2-18:1, 4-18:1) + phosphatidylcholine (1-18:1, 2-16:1)  (mitochondrial membrane)
   Genes: G8BSY4_TETPH

888. MLCL (1-16:1, 2-18:1, 4-18:1):PC (1-16:0, 2-18:1) acyltransferase, mitochondrial membrane (r_2808), EC 2.3.1.23
   monolysocardiolipin (1-16:1, 2-18:1, 4-18:1) + phosphatidylcholine (1-16:0, 2-18:1) → 1-acylglycerophosphocholine (16:0) + cardiolipin (1-16:1, 2-18:1, 3-18:1, 4-18:1)  (mitochondrial membrane)
   Genes: G8BSY4_TETPH

889. MLCL (2-18:1, 3-16:0, 4-18:1):PC (1-16:0, 2-18:1) acyltransferase, mitochondrial membrane (reversible) (r_2704_REV), EC 2.3.1.23
   1-acylglycerophosphocholine (16:0) + cardiolipin (1-18:1, 2-18:1, 3-16:0, 4-18:1) → monolysocardiolipin (2-18:1, 3-16:0, 4-18:1) + phosphatidylcholine (1-16:0, 2-18:1)  (mitochondrial membrane)
   Genes: G8BSY4_TETPH

890. MLCL (2-18:1, 3-16:0, 4-18:1):PC (1-16:1, 2-16:1) acyltransferase, mitochondrial membrane (r_2701), EC 2.3.1.23
   monolysocardiolipin (2-18:1, 3-16:0, 4-18:1) + phosphatidylcholine (1-16:1, 2-16:1) → cardiolipin (1-16:1, 2-18:1, 3-16:0, 4-18:1) + 1-acylglycerophosphocholine (16:1)  (mitochondrial membrane)
   Genes: G8BSY4_TETPH

891. MLCL (2-18:1, 3-16:0, 4-18:1):PC (1-16:1, 2-16:1) acyltransferase, mitochondrial membrane (reversible) (r_2701_REV), EC 2.3.1.23
   cardiolipin (1-16:1, 2-18:1, 3-16:0, 4-18:1) + 1-acylglycerophosphocholine (16:1) → monolysocardiolipin (2-18:1, 3-16:0, 4-18:1) + phosphatidylcholine (1-16:1, 2-16:1)  (mitochondrial membrane)
   Genes: G8BSY4_TETPH

892. MLCL (2-18:1, 3-16:0, 4-18:1):PC (1-18:0, 2-16:1) acyltransferase, mitochondrial membrane (r_2702), EC 2.3.1.23
   monolysocardiolipin (2-18:1, 3-16:0, 4-18:1) + phosphatidylcholine (1-18:0, 2-16:1) → cardiolipin (1-16:1, 2-18:1, 3-16:0, 4-18:1) + 1-acylglycerophosphocholine (18:0)  (mitochondrial membrane)
   Genes: G8BSY4_TETPH

893. MLCL (2-18:1, 3-16:0, 4-18:1):PC (1-18:0, 2-16:1) acyltransferase, mitochondrial membrane (reversible) (r_2702_REV), EC 2.3.1.23
   cardiolipin (1-16:1, 2-18:1, 3-16:0, 4-18:1) + 1-acylglycerophosphocholine (18:0) → monolysocardiolipin (2-18:1, 3-16:0, 4-18:1) + phosphatidylcholine (1-18:0, 2-16:1)  (mitochondrial membrane)
   Genes: G8BSY4_TETPH

894. MLCL (2-18:1, 3-16:0, 4-18:1):PC (1-18:1, 2-16:1) acyltransferase, mitochondrial membrane (r_2703), EC 2.3.1.23
   monolysocardiolipin (2-18:1, 3-16:0, 4-18:1) + phosphatidylcholine (1-18:1, 2-16:1) → cardiolipin (1-16:1, 2-18:1, 3-16:0, 4-18:1) + 1-acylglycerophosphocholine (18:1)  (mitochondrial membrane)
   Genes: G8BSY4_TETPH